A KEGG organism pathway
Organism: Rhodobacter xanthinilyticus (Prokaryotes > Bacteria > Alphaproteobacteria > Rhodobacter)
Derived from the reference map by orthology, which does not show that the pathway is active here.

Reactions
Malonyl-CoA + Acyl-carrier protein => Malonyl-[acyl-carrier protein]. Malonyl-CoA + Acyl-carrier protein <=> CoA + Malonyl-[acyl-carrier protein] (R01626, EC 2.3.1.39). Catalysed by [acyl-carrier-protein] S-malonyltransferase: LPB142_07915.
Apo-[acyl-carrier protein] => Acyl-carrier protein. CoA + Apo-[acyl-carrier protein] <=> Adenosine 3',5'-bisphosphate + Acyl-carrier protein (R01625, EC 2.7.8.7). Catalysed by holo-[acyl-carrier protein] synthase: LPB142_14125.

Other genes on the map
LPB142_07925: acyl carrier protein [K02078]
LPB142_08800: phosphopantetheine-binding protein [K02078]

The pathway described above: Mycolic acid biosynthesis - Rhodobacter xanthinilyticus
KEGG pathway rhp00074
Class: Metabolism > Lipid metabolism

Mycolic acids are alpha-alkyl, beta-hydroxy long-chain fatty acids, which are essential components of the cell walls of mycobacteria and related bacteria such as Nocardia and Rhodococcus. The structures of mycolic acids are composed of a meromycolic chain and an alpha-branch. Functional groups and carbon chain lengths vary depending on the genus, species and strain levels of bacteria. Corynebacteria also synthesize mycolic acids, called corynomycolic acids, which are shorter and less modified than mycobacterial mycolic acids. In mycobacteria, the biosynthetic pathway starts with de novo synthesis and elongation of fatty acids by FAS I and FAS II, respectively. FAS II products undergo further elongation, desaturation and modification to produce meromycolic acids, while carboxylation of very-long-chain acyl-CoA further elongated by FAS I yields carboxyacyl-CoA (alpha-branch). Mycolic beta-ketoester formed by condensation of the activated meromycolic chain and the carboxylated acyl chain, upon reduction, leads to the mature mycolate, TMM (trehalose monomycolate). Mycolyltransferase (Ag85) then catalyzes the transfer of a mycolate from TMM to the cell wall arabinogalactan and to other TMMs to form mAGP and TDM (trehalose dimycolate), respectively.
